LPS lipid A biosynthesis in Mesonia phycicola

Class: Bacterial outer membrane biogenesis. Proteins placed by automatic annotation (unreviewed entries).

Member: UDP-3-O-(3-hydroxymyristoyl)glucosamine N-acyltransferase (EC 2.3.1.191). Genes: lpxD (SAMN04488096_10498, A0A1M6DP85)
  a UDP-3-O-[(3R)-3-hydroxyacyl]-alpha-D-glucosamine + a (3R)-hydroxyacyl-[ACP] = a UDP-2-N,3-O-bis[(3R)-3-hydroxyacyl]-alpha-D-glucosamine + holo-[ACP] + H(+) [RHEA:53836]
